Nitrotoluene degradation in unclassified Alistipes (metagenomic species pangenome msp_0849)
Subsystem of Gut microbiome atlas model msp_0849, a genome-scale metabolic model of unclassified Alistipes (metagenomic species pangenome msp_0849). It holds 3 reactions.
The model file names no subsystems; reactions are grouped by the subsystem or pathway that their identifiers have in BiGG, VMH, KEGG or MetaCyc, so a group may be only a fragment of its pathway.

1. rxn07804, EC 1.-.-.-
   2 NADPH + 2 H+ + Trinitrotoluene → H2O + 2 NADP + 4-Hydroxylamino-2,6-dinitrotoluene  (cytosol)

2. rxn07807, EC 1.-.-.-
   2 NADH + 2 H+ + Trinitrotoluene → H2O + 2 NAD + 4-Hydroxylamino-2,6-dinitrotoluene  (cytosol)

3. rxn07832, EC 1.-.-.-
   2 NADH + 2 H+ + Trinitrotoluene ⇌ H2O + 2 NAD + 2-Hydroxylamino-4,6-dinitrotoluene  (cytosol)